Biotin biosynthesis in Pedobacter nyackensis

Class: Cofactor biosynthesis. Proteins placed by automatic annotation (unreviewed entries).

Sub-pathway: 7,8-diaminononanoate from 8-amino-7-oxononanoate (SAM route)
Step 1 of 1: adenosylmethionine--8-amino-7-oxononanoate transaminase (EC 2.6.1.62). Genes: bioA (SAMN04488101_12028, A0A1W2F3K4)
  (8S)-8-amino-7-oxononanoate + S-adenosyl-L-methionine = S-adenosyl-4-methylsulfanyl-2-oxobutanoate + (7R,8S)-7,8-diammoniononanoate [RHEA:16861]

Sub-pathway: biotin from 7,8-diaminononanoate
Step 1 of 2: dethiobiotin synthase (EC 6.3.3.3). Genes: bioD (SAMN04488101_10874, A0A1W2DTH0)
  (7R,8S)-7,8-diammoniononanoate + CO2 + ATP = (4R,5S)-dethiobiotin + ADP + phosphate + 3 H(+) [RHEA:15805]
  (7R,8S)-8-amino-7-(carboxyamino)nonanoate + ATP = (4R,5S)-dethiobiotin + ADP + phosphate + H(+) [RHEA:63684]
Step 2 of 2: biotin synthase (EC 2.8.1.6). Genes: bioB (SAMN04488101_10670, A0A1W2DAA5)
  (4R,5S)-dethiobiotin + (sulfur carrier)-SH + 2 reduced [2Fe-2S]-[ferredoxin] + 2 S-adenosyl-L-methionine = (sulfur carrier)-H + biotin + 2 5'-deoxyadenosine + 2 L-methionine + 2 oxidized [2Fe-2S]-[ferredoxin] [RHEA:22060]
